A KEGG organism pathway
Organism: Haemophilus haemolyticus (Prokaryotes > Bacteria > other Gammaproteobacteria > Haemophilus)
Derived from the reference map by orthology, which does not show that the pathway is active here.

[Reactions]
  L-Alanine <=> D-Alanine (R00401, EC 5.1.1.1). Catalysed by alanine racemase: alr (NCTC10839_01280).
  D-Alanine => D-Alanyl-D-alanine. ATP + 2 D-Alanine <=> ADP + Orthophosphate + D-Alanyl-D-alanine (R01150, EC 6.3.2.4). Catalysed by D-alanine-D-alanine ligase: ddlB (NCTC10839_01093).
  D-Glutamate => UDP-N-acetylmuramoyl-L-alanyl-D-glutamate. ATP + UDP-N-acetylmuramoyl-L-alanine + D-Glutamate <=> ADP + Orthophosphate + UDP-N-acetylmuramoyl-L-alanyl-D-glutamate (R02783, EC 6.3.2.9). Catalysed by UDP-N-acetylmuramoylalanine--D-glutamate ligase: murD (NCTC10839_01089).
  L-Glutamate <=> D-Glutamate (R00260, EC 5.1.1.3). Catalysed by glutamate racemase: murI (NCTC10839_01158).
  LL-2,6-Diaminoheptanedioate <=> meso-2,6-Diaminoheptanedioate (R02735, EC 5.1.1.7). Catalysed by diaminopimelate epimerase: dapF (NCTC10839_00417).
  meso-2,6-Diaminoheptanedioate => L-Lysine. meso-2,6-Diaminoheptanedioate <=> L-Lysine + CO2 (R00451, EC 4.1.1.20). Catalysed by diaminopimelate decarboxylase: lysA (NCTC10839_00437).

The pathway described above: D-Amino acid metabolism - Haemophilus haemolyticus
KEGG pathway hhz00470
Class: Metabolism > Metabolism of other amino acids
